RNA biosynthesis > organelle machinery > transcriptional regulation > transcription factor (mTERF)
Zostera marina, MapMan bin assignment (PLAZA 5.0)

Identifier: 15.6.2.2
Parent bin: RNA biosynthesis > organelle machinery > transcriptional regulation

Genes assigned to this bin (27):
Zosma02g24180, Zosma02g23940, Zosma03g20320, Zosma02g18040, Zosma01g21980, Zosma02g13090, Zosma02g24170, Zosma02g23950, Zosma03g04810, Zosma06g11280, Zosma06g02530, Zosma04g07250, Zosma06g04900, Zosma02g17980, Zosma03g33210, Zosma02g21070, Zosma03g01990, Zosma04g06780, Zosma03g06970, Zosma05g07160, Zosma07g03640, Zosma03g18290, Zosma01g01780, Zosma01g39380, Zosma02g01000,
Zosma05g31360, Zosma05g18220
